L-leucine biosynthesis in Pseudoluteimonas lycopersici

Class: Amino-acid biosynthesis. Proteins placed by automatic annotation (unreviewed entries).

Sub-pathway: L-leucine from 3-methyl-2-oxobutanoate
Step 4 of 4: branched-chain-amino-acid transaminase (EC 2.6.1.42). Genes: FNZ56_06840 (A0A516V506)
  L-leucine + 2-oxoglutarate = 4-methyl-2-oxopentanoate + L-glutamate [RHEA:18321]
  L-valine + 2-oxoglutarate = 3-methyl-2-oxobutanoate + L-glutamate [RHEA:24813]
  L-isoleucine + 2-oxoglutarate = (S)-3-methyl-2-oxopentanoate + L-glutamate [RHEA:24801]
